1686285.3 (emmamglass/ProbioticsAndWomensHealth): Histidine metabolism
Organism: Leucobacter massiliensis
18 reactions and 24 genes.
The model file names no subsystems; reactions are grouped by the subsystem or pathway that their identifiers have in BiGG, VMH, KEGG or MetaCyc, so a group may be only a fragment of its pathway.
The model names genes by KEGG entries, such as ltr:EVS81_11830. These are probably homologs, not this organism's own genes.

reaction | equation | compartment | EC | gene rule | PMID
Imidazole acetaldehyde:NAD+ oxidoreductase | Imidazole acetaldehyde + H2O + NAD ⇌ 4-Imidazoleacetate + NADH + 2 H+ | cytosol | 1.2.1.3 | ltr:EVS81_11830 or rhod:AOT96_30700 or bme:BMEII0141 | -
4-imidazolone-5-propanoate amidohydrolase | 4-Imidazolone-5-propanoate + H2O → N-Formimino-L-glutamate | cytosol | 3.5.2.7 | ltr:EVS81_13515 or miu:ABE85_16060 | -
N-Formimino-L-glutamate iminohydrolase | H2O + N-Formimino-L-glutamate ⇌ N-Formyl-L-glutamate + NH3 | cytosol | 3.5.3.13 | mno:Mnod_1040 | -
N-Methylhistamine:Oxygen Oxidoreductase (Deaminating) (Copper-Containing) | 3-Methylhistamine + H2O + O2 → Methylimidazoleacetaldehyde + NH3 + H2O2 | cytosol | 1.4.3.4 | ltr:EVS81_11205 | -
Phosphoribosyladenosine Triphosphate:Pyrophosphate Phosphoribosyltransferase | ATP + PRPP → PPi + H+ + Phosphoribosyl-ATP | cytosol | 2.4.2.17 | ltr:EVS81_14855 | -
Phosphoribosyl-Atp Pyrophosphatase | Phosphoribosyl-ATP + H2O → Phosphoribosyl-AMP + PPi + 2 H+ | cytosol | 3.6.1.31 | ltr:EVS81_14850 | -
1-(5-phospho-D-ribosyl)-AMP 1,6-hydrolase | H2O + Phosphoribosyl-AMP ⇌ phosphoribosylformiminoaicar-phosphate | cytosol | 3.5.4.19 | ltr:EVS81_14865 | -
1-(5-Phosphoribosyl)-5-[(5-Phosphoribosylamino)Methylideneamino]Imidazole-4-Carboxamide Ketol-Isomerase | phosphoribosylformiminoaicar-phosphate ⇌ phosphoribulosylformimino-AICAR-phosphate | cytosol | 5.3.1.16 | fgi:OP10G_4355 | -
GLUTAMIDOTRANS-RXN | L-Glutamine + phosphoribulosylformimino-AICAR-phosphate → D-erythro-imidazol-glycerol-phosphate + L-Glutamate + H+ + AICAR | cytosol | 2.4.2.-, 4.1.3.-, 4.3.2.10 | ltr:EVS81_14860 or leu:Leucomu_05360 | -
5-Amino-2-oxopentanoate:2-oxoglutarate aminotransferase | imidazole acetol-phosphate + L-Glutamate ⇌ L-histidinol-phosphate + 2-Oxoglutarate | cytosol | 2.6.1.9 | leu:Leucomu_05340 or ltr:EVS81_09075 or cku:UL82_00420 | -
HISTIDPHOS-RXN | H2O + L-histidinol-phosphate → Phosphate + L-Histidinol | cytosol | 3.1.3.15 | ltr:EVS81_02895 | -
Histidinol dehydrogenase | L-Histidinol + NAD ⇌ NADH + H+ + L-Histidinal | cytosol | 1.1.1.23 | ltr:EVS81_01145 or fis:FIS3754_33420 | -
Histidinal dehydrogenase | L-Histidinal + H2O + NAD ⇌ L-Histidine + NADH + 2 H+ | cytosol | 1.1.1.23 | ltr:EVS81_01145 or fis:FIS3754_33420 | -
S-adenosyl-L-methionine:L-histidine Nalpha-methyltransferase | 3 S-Adenosyl-L-methionine + L-Histidine ⇌ Hercynine + 3 S-Adenosyl-homocysteine + 3 H+ | cytosol | 2.1.1.44 | alo:CRK56189 | -
L-Histidine Ammonia-Lyase (Urocanate-Forming) | L-Histidine → Urocanate + NH3 | cytosol | 4.3.1.3 | ltr:EVS81_03385 | -
4,5-Dihydro-4-oxo-5-imidazolepropanoate hydro-lyase | 4-Imidazolone-5-propanoate ⇌ H2O + Urocanate | cytosol | 4.2.1.49 | ltr:EVS81_13520 | -
N-Formimino-L-glutamate formiminohydrolase | Formamide + L-Glutamate → N-Formimino-L-glutamate + H2O | cytosol | 3.5.3.8 | ltr:EVS81_03395 | -
D-erythro-1-(Imidazol-4-yl)glycerol 3-phosphate hydro-lyase | D-erythro-imidazol-glycerol-phosphate → H2O + imidazole acetol-phosphate | cytosol | 4.2.1.19 | leu:Leucomu_05355 | -